One subsystem of ecModel_batch (Yeast-Species-GEMs, ec_Lachancea_fermentati_GEM), a genome-scale metabolic model of Lachancea fermentati: 34 reactions and 12 genes.

1. L-serine deaminase, EC 4.3.1.17, 4.3.1.19
   L-serine => ammonium + pyruvate  (cytoplasm)
   Genes: CHA1 [A0A1G4MIZ1_LACFM]

2. L-threonine deaminase, EC 4.3.1.17, 4.3.1.19
   L-threonine => 2-oxobutanoate + ammonium  (cytoplasm)
   Genes: CHA1 [A0A1G4MIZ1_LACFM]

3. 2-oxo-4-methyl-3-carboxypentanoate decarboxylation (No1)
   (2S)-2-isopropyl-3-oxosuccinate [mitochondrion] + H+ [mitochondrion] + 2.2474e-07 prot_A0A1G4M691 [cytoplasm] => 4-methyl-2-oxopentanoate [mitochondrion] + carbon dioxide [mitochondrion]
   Genes: BAT1 [A0A1G4M691_LACFM]

4. leucine transaminase (reversible) (No1)
   4-methyl-2-oxopentanoate [mitochondrion] + L-glutamate [mitochondrion] + 2.584e-07 prot_A0A1G4M691 [cytoplasm] => 2-oxoglutarate [mitochondrion] + L-leucine [mitochondrion]
   Genes: BAT1 [A0A1G4M691_LACFM]

5. isoleucine transaminase (No1)
   2-oxoglutarate [mitochondrion] + L-isoleucine [mitochondrion] + 2.584e-07 prot_A0A1G4M691 [cytoplasm] => (S)-3-methyl-2-oxopentanoate [mitochondrion] + L-glutamate [mitochondrion]
   Genes: BAT1 [A0A1G4M691_LACFM]

6. isoleucine transaminase (reversible) (No1)
   (S)-3-methyl-2-oxopentanoate [mitochondrion] + L-glutamate [mitochondrion] + 2.584e-07 prot_A0A1G4M691 [cytoplasm] => 2-oxoglutarate [mitochondrion] + L-isoleucine [mitochondrion]
   Genes: BAT1 [A0A1G4M691_LACFM]

7. leucine transaminase (No1)
   2-oxoglutarate [mitochondrion] + L-leucine [mitochondrion] + 3.0933e-07 prot_A0A1G4M691 [cytoplasm] => 4-methyl-2-oxopentanoate [mitochondrion] + L-glutamate [mitochondrion]
   Genes: BAT1 [A0A1G4M691_LACFM]

8. valine transaminase, mitochondiral (reversible) (No1)
   3-methyl-2-oxobutanoate [mitochondrion] + L-glutamate [mitochondrion] + 2.584e-07 prot_A0A1G4M691 [cytoplasm] => 2-oxoglutarate [mitochondrion] + L-valine [mitochondrion]
   Genes: BAT1 [A0A1G4M691_LACFM]

9. valine transaminase, mitochondiral (No1)
   2-oxoglutarate [mitochondrion] + L-valine [mitochondrion] + 2.2474e-07 prot_A0A1G4M691 [cytoplasm] => 3-methyl-2-oxobutanoate [mitochondrion] + L-glutamate [mitochondrion]
   Genes: BAT1 [A0A1G4M691_LACFM]

10. 2-isopropylmalate synthase, EC 2.3.3.13
   3-methyl-2-oxobutanoate + acetyl-CoA + H2O => 2-isopropylmalate + coenzyme A + H+  (mitochondrion)
   Genes: LEU4 [A0A1G4MEV8_LACFM]

11. acetolactate synthase (arm)
   H+ + 2 pyruvate => pmet_r_0097  (mitochondrion)
   Genes: (ILV6 [A0A1G4MF93_LACFM] and ILV2 [A0A1G4MA37_LACFM]) or ILV2 [A0A1G4MA37_LACFM]

12. acetolactate synthase (No1)
   3.4507e-05 prot_A0A1G4MA37 [cytoplasm] + 3.4507e-05 prot_A0A1G4MF93 [cytoplasm] + pmet_r_0097 [mitochondrion] => 2-acetyllactic acid [mitochondrion] + carbon dioxide [mitochondrion]
   Genes: ILV6 [A0A1G4MF93_LACFM] and ILV2 [A0A1G4MA37_LACFM]

13. acetohydroxy acid isomeroreductase (No1)
   2-acetyllactic acid [mitochondrion] + H+ [mitochondrion] + NADPH [mitochondrion] + 0.00028345 prot_A0A1G4M849 [cytoplasm] => (R)-2,3-dihydroxy-3-methylbutanoate [mitochondrion] + NADP(+) [mitochondrion]
   Genes: ILV5 [A0A1G4M849_LACFM]

14. dihydroxy-acid dehydratase (2,3-dihydroxy-3-methylbutanoate), EC 4.2.1.9
   (R)-2,3-dihydroxy-3-methylbutanoate => 3-methyl-2-oxobutanoate + H2O  (mitochondrion)
   Genes: ILV3 [A0A1G4M755_LACFM]

15. acetolactate synthase (No2)
   3.4507e-05 prot_A0A1G4MA37 [cytoplasm] + pmet_r_0097 [mitochondrion] => 2-acetyllactic acid [mitochondrion] + carbon dioxide [mitochondrion]
   Genes: ILV2 [A0A1G4MA37_LACFM]

16. L-threonine deaminase (No1)
   L-threonine [mitochondrion] + 9.6787e-07 prot_A0A1G4M7E8 [cytoplasm] => 2-oxobutanoate [mitochondrion] + ammonium [mitochondrion]
   Genes: ILV1 [A0A1G4M7E8_LACFM]

17. 2-aceto-2-hydroxybutanoate synthase (arm)
   2-oxobutanoate + H+ + pyruvate => pmet_r_0016  (mitochondrion)
   Genes: (ILV6 [A0A1G4MF93_LACFM] and ILV2 [A0A1G4MA37_LACFM]) or ILV2 [A0A1G4MA37_LACFM]

18. 2-aceto-2-hydroxybutanoate synthase (No1)
   pmet_r_0016 [mitochondrion] + 1.7253e-05 prot_A0A1G4MA37 [cytoplasm] + 1.7253e-05 prot_A0A1G4MF93 [cytoplasm] => (S)-2-acetyl-2-hydroxybutanoate [mitochondrion] + carbon dioxide [mitochondrion]
   Genes: ILV6 [A0A1G4MF93_LACFM] and ILV2 [A0A1G4MA37_LACFM]

19. ketol-acid reductoisomerase (2-aceto-2-hydroxybutanoate) (No1)
   (S)-2-acetyl-2-hydroxybutanoate [mitochondrion] + H+ [mitochondrion] + NADPH [mitochondrion] + 0.00028345 prot_A0A1G4M849 [cytoplasm] => (2R,3R)-2,3-dihydroxy-3-methylpentanoate [mitochondrion] + NADP(+) [mitochondrion]
   Genes: ILV5 [A0A1G4M849_LACFM]

20. dihydroxy-acid dehydratase (2,3-dihydroxy-3-methylpentanoate), EC 4.2.1.9
   (2R,3R)-2,3-dihydroxy-3-methylpentanoate => (S)-3-methyl-2-oxopentanoate + H2O  (mitochondrion)
   Genes: ILV3 [A0A1G4M755_LACFM]

21. 2-aceto-2-hydroxybutanoate synthase (No2)
   pmet_r_0016 [mitochondrion] + 1.7253e-05 prot_A0A1G4MA37 [cytoplasm] => (S)-2-acetyl-2-hydroxybutanoate [mitochondrion] + carbon dioxide [mitochondrion]
   Genes: ILV2 [A0A1G4MA37_LACFM]

22. 2-isopropylmalate synthase, EC 2.3.3.13
   3-methyl-2-oxobutanoate + acetyl-CoA + H2O => 2-isopropylmalate + coenzyme A + H+  (cytoplasm)
   Genes: LEU4 [A0A1G4MEV8_LACFM] or LEU9 [YOR108W]

23. 2-isopropylmalate hydratase (reversible) (No1)
   2-isopropylmalate + 2.9965e-05 prot_A0A1G4MB39 => 2-isopropylmaleic acid + H2O  (cytoplasm)
   Genes: LEU1 [A0A1G4MB39_LACFM]

24. 2-isopropylmalate hydratase (No1)
   2-isopropylmaleic acid + H2O + 2.9965e-05 prot_A0A1G4MB39 => 2-isopropylmalate  (cytoplasm)
   Genes: LEU1 [A0A1G4MB39_LACFM]

25. 3-isopropylmalate dehydratase (reversible) (No1)
   2-isopropylmaleic acid + H2O + 2.9965e-05 prot_A0A1G4MB39 => (2R,3S)-3-isopropylmalate  (cytoplasm)
   Genes: LEU1 [A0A1G4MB39_LACFM]

26. 3-isopropylmalate dehydratase (No1)
   (2R,3S)-3-isopropylmalate + 2.9965e-05 prot_A0A1G4MB39 => 2-isopropylmaleic acid + H2O  (cytoplasm)
   Genes: LEU1 [A0A1G4MB39_LACFM]

27. 3-isopropylmalate dehydrogenase (No1)
   (2R,3S)-3-isopropylmalate + NAD + 3.0694e-05 prot_A0A1G4MFQ2 => (2S)-2-isopropyl-3-oxosuccinate + H+ + NADH  (cytoplasm)
   Genes: LEU2 [A0A1G4MFQ2_LACFM]

28. 2-oxo-4-methyl-3-carboxypentanoate decarboxylation, EC 2.6.1.42
   (2S)-2-isopropyl-3-oxosuccinate + H+ => 4-methyl-2-oxopentanoate + carbon dioxide  (cytoplasm)
   Genes: BAT2 [YJR148W]

29. leucine transaminase (reversible), EC 2.6.1.42
   4-methyl-2-oxopentanoate + L-glutamate => 2-oxoglutarate + L-leucine  (cytoplasm)
   Genes: BAT2 [YJR148W]

30. isoleucine transaminase, EC 2.6.1.42
   2-oxoglutarate + L-isoleucine => (S)-3-methyl-2-oxopentanoate + L-glutamate  (cytoplasm)
   Genes: BAT2 [YJR148W]

31. isoleucine transaminase (reversible), EC 2.6.1.42
   (S)-3-methyl-2-oxopentanoate + L-glutamate => 2-oxoglutarate + L-isoleucine  (cytoplasm)
   Genes: BAT2 [YJR148W]

32. leucine transaminase, EC 2.6.1.42
   2-oxoglutarate + L-leucine => 4-methyl-2-oxopentanoate + L-glutamate  (cytoplasm)
   Genes: BAT2 [YJR148W]

33. valine transaminase (reversible), EC 2.6.1.42
   3-methyl-2-oxobutanoate + L-glutamate => 2-oxoglutarate + L-valine  (cytoplasm)
   Genes: BAT2 [YJR148W]

34. valine transaminase, EC 2.6.1.42
   2-oxoglutarate + L-valine => 3-methyl-2-oxobutanoate + L-glutamate  (cytoplasm)
   Genes: BAT2 [YJR148W]

Genes: LEU4, LEU9, BAT2, ILV3, CHA1, ILV6, ILV2, LEU1, BAT1, LEU2, ILV5, ILV1

Subsystem: Valine, leucine and isoleucine biosynthesis